Mycolic acid biosynthesis in Actinomycetospora corticicola

Class: Lipid metabolism. Proteins placed by automatic annotation (unreviewed entries).

Member: enoyl-[acyl-carrier-protein] reductase (NADH) (EC 1.3.1.9). Genes: BJ983_001570 (A0A7Y9J4U4)
  a 2,3-saturated acyl-[ACP] + NAD(+) = a (2E)-enoyl-[ACP] + NADH + H(+) [RHEA:10240]
